A KEGG organism pathway
Organism: Devosia salina (Prokaryotes > Bacteria > Alphaproteobacteria > Devosia)
Derived from the reference map by orthology, which does not show that the pathway is active here.

Reaction sequence 1 (genes listed for only part of it):
Step 1: D-Glyceraldehyde 3-phosphate + Pyruvate <=> 1-Deoxy-D-xylulose 5-phosphate. Pyruvate + D-Glyceraldehyde 3-phosphate <=> 1-Deoxy-D-xylulose 5-phosphate + CO2 (R05636, EC 2.2.1.7). Catalysed by 1-deoxy-D-xylulose-5-phosphate synthase: dxs (K1X15_17000).
Step 2: 1-Deoxy-D-xylulose 5-phosphate => 2-C-Methyl-D-erythritol 4-phosphate. Reaction R05688. No gene is listed for this step.
Step 3: 2-C-Methyl-D-erythritol 4-phosphate => 4-(Cytidine 5'-diphospho)-2-C-methyl-D-erythritol. 2-C-Methyl-D-erythritol 4-phosphate + CTP <=> 4-(Cytidine 5'-diphospho)-2-C-methyl-D-erythritol + Diphosphate (R05633, EC 2.7.7.60). Catalysed by 2-C-methyl-D-erythritol 4-phosphate cytidylyltransferase / 2-C-methyl-D-erythritol 2,4-cyclodiphosphate synthase: K1X15_08365.
Step 4: 4-(Cytidine 5'-diphospho)-2-C-methyl-D-erythritol => 2-Phospho-4-(cytidine 5'-diphospho)-2-C-methyl-D-erythritol. 4-(Cytidine 5'-diphospho)-2-C-methyl-D-erythritol + ATP <=> 2-Phospho-4-(cytidine 5'-diphospho)-2-C-methyl-D-erythritol + ADP (R05634, EC 2.7.1.148). Catalysed by 4-diphosphocytidyl-2-C-methyl-D-erythritol kinase: K1X15_03170.
Step 5: 2-Phospho-4-(cytidine 5'-diphospho)-2-C-methyl-D-erythritol => 2-C-Methyl-D-erythritol 2,4-cyclodiphosphate. 2-Phospho-4-(cytidine 5'-diphospho)-2-C-methyl-D-erythritol <=> 2-C-Methyl-D-erythritol 2,4-cyclodiphosphate + CMP (R05637, EC 4.6.1.12). Catalysed by 2-C-methyl-D-erythritol 4-phosphate cytidylyltransferase / 2-C-methyl-D-erythritol 2,4-cyclodiphosphate synthase: K1X15_08365.
Step 6: 2-C-Methyl-D-erythritol 2,4-cyclodiphosphate => 1-Hydroxy-2-methyl-2-butenyl 4-diphosphate. 2-C-Methyl-D-erythritol 2,4-cyclodiphosphate + 2 Reduced ferredoxin <=> 1-Hydroxy-2-methyl-2-butenyl 4-diphosphate + H2O + 2 Oxidized ferredoxin (R08689, EC 1.17.7.1). Catalysed by (E)-4-hydroxy-3-methylbut-2-enyl-diphosphate synthase: ispG (K1X15_18120). Alternatively: 1-Hydroxy-2-methyl-2-butenyl 4-diphosphate + H2O + Oxidized flavodoxin <=> 2-C-Methyl-D-erythritol 2,4-cyclodiphosphate + Reduced flavodoxin (R10859, EC 1.17.7.3). Catalysed by (E)-4-hydroxy-3-methylbut-2-enyl-diphosphate synthase: ispG.
Step 7: 1-Hydroxy-2-methyl-2-butenyl 4-diphosphate => Isopentenyl diphosphate. 1-Hydroxy-2-methyl-2-butenyl 4-diphosphate + 2 Reduced ferredoxin + 2 H+ <=> Isopentenyl diphosphate + 2 Oxidized ferredoxin + H2O (R05884, EC 1.17.7.4). Catalysed by 4-hydroxy-3-methylbut-2-en-1-yl diphosphate reductase: ispH (K1X15_03265).
Step 8: Isopentenyl diphosphate <=> Dimethylallyl diphosphate. Reaction R01123. No gene is listed for this step.

Reaction sequence 2 (genes listed for only part of it):
Step 1: Dimethylallyl diphosphate + Isopentenyl diphosphate => Geranyl diphosphate. Dimethylallyl diphosphate + Isopentenyl diphosphate <=> Diphosphate + Geranyl diphosphate (R01658, EC 2.5.1.1). Catalysed by farnesyl diphosphate synthase: K1X15_18085.
Step 2: Geranyl diphosphate + Isopentenyl diphosphate => trans,trans-Farnesyl diphosphate. Geranyl diphosphate + Isopentenyl diphosphate <=> Diphosphate + trans,trans-Farnesyl diphosphate (R02003, EC 2.5.1.10). Catalysed by farnesyl diphosphate synthase: K1X15_18085.
Step 3: trans,trans-Farnesyl diphosphate + Isopentenyl diphosphate => Geranylgeranyl diphosphate. Reaction R02061. No gene is listed for this step.

Further reactions:
Acetyl-CoA <=> Acetoacetyl-CoA. 2 Acetyl-CoA <=> CoA + Acetoacetyl-CoA (R00238, EC 2.3.1.9). Catalysed by acetyl-CoA C-acetyltransferase: K1X15_03640, K1X15_17090, K1X15_19100, K1X15_01020.
trans-Anhydromevalonate 5-phosphate => Isopentenyl phosphate. trans-Anhydromevalonate 5-phosphate <=> Isopentenyl phosphate + CO2 (R12895, EC 4.1.1.126). Catalysed by flavin prenyltransferase: K1X15_03795.
1-Hydroxy-2-methyl-2-butenyl 4-diphosphate => Dimethylallyl diphosphate. Dimethylallyl diphosphate + 2 Oxidized ferredoxin + H2O <=> 1-Hydroxy-2-methyl-2-butenyl 4-diphosphate + 2 Reduced ferredoxin + 2 H+ (R08210, EC 1.17.7.4). Catalysed by 4-hydroxy-3-methylbut-2-en-1-yl diphosphate reductase: ispH.
trans,trans-Farnesyl diphosphate => di-trans,poly-cis-Undecaprenyl diphosphate. trans,trans-Farnesyl diphosphate + 8 Isopentenyl diphosphate <=> di-trans,poly-cis-Undecaprenyl diphosphate + 8 Diphosphate (R06447, EC 2.5.1.31). Catalysed by undecaprenyl diphosphate synthase: K1X15_08070.
trans,trans-Farnesyl diphosphate => all-trans-Octaprenyl diphosphate. trans,trans-Farnesyl diphosphate + 5 Isopentenyl diphosphate <=> all-trans-Octaprenyl diphosphate + 5 Diphosphate (R09248, EC 2.5.1.90). Catalysed by octaprenyl-diphosphate synthase: K1X15_03180.

The pathway described above: Terpenoid backbone biosynthesis - Devosia salina
KEGG pathway dsal00900
Class: Metabolism > Metabolism of terpenoids and polyketides

Terpenoids, also known as isoprenoids, are a large class of natural products consisting of isoprene (C5) units. There are two biosynthetic pathways, the mevalonate pathway and the non-mevalonate pathway or the MEP/DOXP pathway, for the terpenoid building blocks: isopentenyl diphosphate (IPP) and dimethylallyl diphosphate (DMAPP). The action of prenyltransferases then generates higher-order building blocks: geranyl diphosphate (GPP), farsenyl diphosphate (FPP), and geranylgeranyl diphosphate (GGPP), which are the precursors of monoterpenoids (C10), sesquiterpenoids (C15), and diterpenoids (C20), respectively. Condensation of these building blocks gives rise to the precursors of sterols (C30) and carotenoids (C40). The MEP/DOXP pathway is absent in higher animals and fungi, but in green plants the MEP/DOXP and mevalonate pathways co-exist in separate cellular compartments. The MEP/DOXP pathway, operating in the plastids, is responsible for the formation of essential oil monoterpenes and linalyl acetate, some sesquiterpenes, diterpenes, and carotenoids and phytol. The mevalonate pathway, operating in the cytosol, gives rise to triterpenes, sterols, and most sesquiterpenes.
